L-methionine degradation II

Organism: Zea mays CML322
Source: MaizeGDB_E2P2_CML322 E2P2 pathway table (computationally predicted pathway/genome database)

Identifier: PWY-701
Pathway class: L-methionine Degradation
Linked pathways: 2-oxobutanoate -> 2-oxobutanoate degradation I
Evidence in the reference record: computational

Summary (from the reference record of this pathway):
Methionine can be catabolized by three

Reactions in order:
1. L-methionine => methanethiol + (Z)-2-aminobutenoate + H+ (RXN-14301)
   no enzyme is linked to this step in the database
2. (Z)-2-aminobutenoate => 2-iminobutanoate (RXN-15121; spontaneous)
3. 2-iminobutanoate + H2O => 2-oxobutanoate + ammonium (EC 3.5.99.10; RXN-15123; spontaneous)
   enzyme: 2-iminobutanoate/2-iminopropanoate deaminase, encoded by Zm00025ab335010

Genes (1): Zm00025ab335010
